5-phospho-alpha-D-ribose 1-diphosphate biosynthesis in Promicromonospora sukumoe

Class: Metabolic intermediate biosynthesis. Proteins placed by automatic annotation (unreviewed entries).

Sub-pathway: 5-phospho-alpha-D-ribose 1-diphosphate from D-ribose 5-phosphate (route I)
Step 1 of 1: ribose-phosphate diphosphokinase (EC 2.7.6.1). Genes: prs (FHX71_004121, A0A7W3JC70)
  D-ribose 5-phosphate + ATP = 5-phospho-alpha-D-ribose 1-diphosphate + AMP + H(+) [RHEA:15609]
